# Protein biosynthesis > cytosolic ribosome > small subunit (SSU) > SSU processome > pre-40S subunit nuclear export > Dim2 export factor

Organism: Ostreococcus lucimarinus
Source: MapMan bin assignment (Mercator4 X4, Ensembl Plants 39)

Genes assigned to this bin (1):
- OSTLU_35737 (hypothetical protein)

Identifier: 17.1.2.2.22.2
Parent bin: Protein biosynthesis > cytosolic ribosome > small subunit (SSU) > SSU processome > pre-40S subunit nuclear export
